Organism: Fusarium denticulatum. Proteins placed by automatic annotation (unreviewed entries).

Sub-pathway: 5-amino-1-(5-phospho-D-ribosyl)imidazole from N(2)-formyl-N(1)-(5-phospho-D-ribosyl)glycinamide
Step 1 of 2: phosphoribosylformylglycinamidine synthase (EC 6.3.5.3). Genes: FDENT_7624 (A0A8H5X0J9)
  N(2)-formyl-N(1)-(5-phospho-beta-D-ribosyl)glycinamide + L-glutamine + ATP + H2O = 2-formamido-N(1)-(5-O-phospho-beta-D-ribosyl)acetamidine + L-glutamate + ADP + phosphate + H(+) [RHEA:17129]
Step 2 of 2: phosphoribosylformylglycinamidine cyclo-ligase (EC 6.3.3.1). Genes: FDENT_2053 (A0A8H5XGM8)
  2-formamido-N(1)-(5-O-phospho-beta-D-ribosyl)acetamidine + ATP = 5-amino-1-(5-phospho-beta-D-ribosyl)imidazole + ADP + phosphate + H(+) [RHEA:23032]
Step 2 of 2: phosphoribosylformylglycinamidine cyclo-ligase (EC 6.3.3.1); phosphoribosylamine--glycine ligase (EC 6.3.4.13). Genes: FDENT_6008 (A0A8H5X3I0)
  2-formamido-N(1)-(5-O-phospho-beta-D-ribosyl)acetamidine + ATP = 5-amino-1-(5-phospho-beta-D-ribosyl)imidazole + ADP + phosphate + H(+) [RHEA:23032]
  5-phospho-beta-D-ribosylamine + glycine + ATP = N(1)-(5-phospho-beta-D-ribosyl)glycinamide + ADP + phosphate + H(+) [RHEA:17453]

Sub-pathway: 5-amino-1-(5-phospho-D-ribosyl)imidazole-4-carboxylate from 5-amino-1-(5-phospho-D-ribosyl)imidazole (carboxylase route)
Step 1 of 1: phosphoribosylaminoimidazole carboxylase (EC 4.1.1.21). Genes: FDENT_769 (A0A8H5XK28)
  5-amino-1-(5-phospho-D-ribosyl)imidazole-4-carboxylate + H(+) = 5-amino-1-(5-phospho-beta-D-ribosyl)imidazole + CO2 [RHEA:10792]

Sub-pathway: 5-amino-1-(5-phospho-D-ribosyl)imidazole-4-carboxamide from 5-amino-1-(5-phospho-D-ribosyl)imidazole-4-carboxylate
Step 2 of 2: adenylosuccinate lyase (EC 4.3.2.2). Genes: FDENT_2959 (A0A8H5XEX2)
  (2S)-2-[5-amino-1-(5-phospho-beta-D-ribosyl)imidazole-4-carboxamido]succinate = 5-amino-1-(5-phospho-beta-D-ribosyl)imidazole-4-carboxamide + fumarate [RHEA:23920]
  N(6)-(1,2-dicarboxyethyl)-AMP = fumarate + AMP [RHEA:16853]

Sub-pathway: IMP from 5-formamido-1-(5-phospho-D-ribosyl)imidazole-4-carboxamide
Step 1 of 1: IMP cyclohydrolase (EC 3.5.4.10); phosphoribosylaminoimidazolecarboxamide formyltransferase (EC 2.1.2.3). Genes: FDENT_4848 (A0A8H5UIE8)
  IMP + H2O = 5-formamido-1-(5-phospho-D-ribosyl)imidazole-4-carboxamide [RHEA:18445]
  (6R)-10-formyltetrahydrofolate + 5-amino-1-(5-phospho-beta-D-ribosyl)imidazole-4-carboxamide = 5-formamido-1-(5-phospho-D-ribosyl)imidazole-4-carboxamide + (6S)-5,6,7,8-tetrahydrofolate [RHEA:22192]

Sub-pathway: N(1)-(5-phospho-D-ribosyl)glycinamide from 5-phospho-alpha-D-ribose 1-diphosphate
Step 1 of 2: amidophosphoribosyltransferase (EC 2.4.2.14). Genes: FDENT_13326 (A0A8H5SYQ4)
  5-phospho-beta-D-ribosylamine + L-glutamate + diphosphate = 5-phospho-alpha-D-ribose 1-diphosphate + L-glutamine + H2O [RHEA:14905]

Not placed at a step:
Other members. Genes: FDENT_13763 (A0A8H5WHL9)

Pathway: IMP biosynthesis via de novo pathway (purine metabolism) in Fusarium denticulatum.
